Organism: Medicago truncatula
Source: MapMan bin assignment (PLAZA 5.0)

Genes assigned to this bin (1):
- Medtr8g010140

MapMan bin: Protein homeostasis > autophagy > phagophore expansion > ATG12-ATG5-ATG16 conjugation system > ATG12-conjugation E2 protein (ATG10)
Identifier: 19.3.3.3.4
Parent bin: Protein homeostasis > autophagy > phagophore expansion > ATG12-ATG5-ATG16 conjugation system
